Arginine and proline metabolism in Bacillus sanguinis
Subsystem of 2817476.3 (emmamglass/ProbioticsAndWomensHealth), a genome-scale metabolic model of Bacillus sanguinis. It holds 43 reactions and 91 genes.
The model file names no subsystems; reactions are grouped by the subsystem or pathway that their identifiers have in BiGG, VMH, KEGG or MetaCyc, so a group may be only a fragment of its pathway.
The model names genes by KEGG entries, such as bcz:BCE33L2342. These are probably homologs, not this organism's own genes.

- 4-Guanidinobutanamide + H2O -> 4-Guanidinobutanoate + NH3 in the cytosol. 4-Guanidinobutanamide amidohydrolase (EC 3.5.1.4), encoded by bcz:BCE33L2342 or vei:Veis_0353 or lagg:B0E33_10030 or bwd:CT694_11220 or fbt:D770_25305.
- trans-4-Hydroxy-L-proline + NAD <-> 3-Hydroxy-L-1-pyrroline-5-carboxylate + NADH + 2 H+ in the cytosol. HPROa (EC 1.5.1.2), encoded by bcer:BCK_14515 or bcef:BcrFT9_00207 or srw:TUE45_01401 or bli:BL03773 or btro:FJR70_04205.
- NADP + trans-4-Hydroxy-L-proline <-> NADPH + 2 H+ + 3-Hydroxy-L-1-pyrroline-5-carboxylate in the cytosol. L-hydroxyproline dehydrogenase (NADP) (EC 1.5.1.2), encoded by bcer:BCK_14515 or bcef:BcrFT9_00207 or srw:TUE45_01401 or bli:BL03773 or btro:FJR70_04205.
- Creatinine + H2O + H+ <-> N-Methylhydantoin + NH3 in the cytosol. Creatinine iminohydrolase (EC 3.5.4.1, 3.5.4.21), encoded by taw:EI545_05090.
- NH3 + 2,5-Dioxopentanoate -> 1-Pyrroline-4-hydroxy-2-carboxylate + H2O + H+ in the cytosol. 1-Pyrroline-4-hydroxy-2-carboxylate aminohydrolase (decyclizing) (EC 3.5.4.22), encoded by beo:BEH_14560.
- L-Arginine + ATP <-> Phosphoarginine + ADP + H+ in the cytosol. Atp:L-Arginine Nomega-Phosphotransferase (EC 2.7.3.3), encoded by alp:LPB137_00180.
- L-Arginine + H+ <-> CO2 + Agmatine in the cytosol. ARGDC (EC 4.1.1.19), encoded by bcb:BCB4264_A4065 or apak:AP3564_05045.
- Agmatine + H2O -> Urea + Putrescine in the cytosol. Agmatinase (EC 3.5.3.11), encoded by chy:CHY_0471 or bce:BC5370.
- ATP + Urea + H2CO3 <-> ADP + Phosphate + H+ + Allophanate in the cytosol. Urea:carbon-dioxide ligase (ADP-forming) (EC 6.3.4.6), encoded by hadh:FRZ61_06650.
- Allophanate + H2O + 3 H+ -> 2 CO2 + 2 NH3 in the cytosol. Urea-1-carboxylate amidohydrolase (EC 3.5.1.54), encoded by rle:pRL100433 or ndp:E2C04_14660.
- H2O + L-Arginine <-> Ornithine + Urea in the cytosol. ARGINASE-RXN (EC 3.5.3.1), encoded by bcr:BCAH187_A0198.
- Ornithine + 2-Oxoglutarate <-> L-Glutamate5-semialdehyde + L-Glutamate in the cytosol. L-Ornithine:2-oxo-acid aminotransferase (EC 2.6.1.13), encoded by bcx:BCA_1193.
- Acetyl-CoA + L-Glutamate -> N-Acetyl-L-glutamate + CoA + H+ in the cytosol. Amino-Acid N-Acetyltransferase (EC 2.3.1.1), encoded by pbj:VN24_23340 or ade:Adeh_1022 or pbut:DTO10_22660 or ome:OLMES_3980 or grc:GI584_01960 or bwd:CT694_22240 or spei:EHW89_08250 or bcg:BCG9842_B4451 or vhr:AL538_02755 or btr:BT_2647 or acp:A2cp1_1084 or swo:Swol_2174 or mox:DAMO_1515 or ssia:A7J05_16160 or marb:CJ263_11200 or pow:IJ21_18680.
- N-Acetylornithine + L-Glutamate <-> Ornithine + N-Acetyl-L-glutamate in the cytosol. 2-N-acetyl-L-ornithine:L-glutamate N-acetyltransferase (EC 2.3.1.35), encoded by bwd:CT694_22240.
- Ornithine + H+ -> CO2 + Putrescine in the cytosol. Ornithine Decarboxylase (EC 4.1.1.17), encoded by nsh:GXM_10276.
- Putrescine + Acetyl-CoA -> N-Acetylputrescine + CoA + H+ in the cytosol. Acetyl-Coa:Putrescine N-Acetyltransferase (EC 2.3.1.57), encoded by bgy:BGLY_2502 or bzg:C4H11_02545 or gsk:KN400_1880 or btk:BT9727_1850 or bli:BL00579 or caby:Cabys_3246 or caci:CLOAM0660 or bcer:BCK_21445 or hall:LC1Hm_2442 or fnu:FN1057 or cad:Curi_c28520 or erd:G7062_03840 or haz:A9404_10295 or fno:Fnod_1206 or marr:BKP56_11785 or pmz:HMPREF0659_A7395 or btl:BALH_4612.
- H2O + O2 + N-Acetylputrescine -> N4-Acetylaminobutanal + NH3 + H2O2 in the cytosol. N-Acetylputrescine:oxygen (EC 1.4.3.4), encoded by bca:BCE_2008 or bthr:YBT1520_10910 or bty:Btoyo_4587.
- H2O + NAD + N4-Acetylaminobutanal <-> 4-Acetamidobutanoate + NADH + 2 H+ in the cytosol. N4-Acetylaminobutanal:NAD+ oxidoreductase (EC 1.2.1.3), encoded by sld:T261_0279 or btk:BT9727_1176 or bty:Btoyo_0767 or ban:BA_2831.
- Pyruvate + Putrescine <-> L-Alanine + 4-Aminobutanal in the cytosol. putrescine:pyruvate aminotransferase (EC 2.6.1.-, 2.6.1.113, 2.6.1.29), encoded by bmur:ABE28_002515.
- 4-Aminobutanal + H2O + NADP <-> GABA + NADPH + 2 H+ in the cytosol. 4-Aminobutyraldehyde:NAD+ oxidoreductase (EC 1.2.1.3), encoded by sld:T261_0279 or btk:BT9727_1176 or bty:Btoyo_0767 or ban:BA_2831.
- H2O + NAD + 4-Aminobutanal <-> NADH + 2 H+ + GABA in the cytosol. 1-pyrroline dehydrogenase (EC 1.2.1.-, 1.2.1.19, 1.2.1.3), encoded by sld:T261_0279 or btk:BT9727_1176 or bty:Btoyo_0767 or ban:BA_2831.
- H2O + N-Acetylornithine <-> Acetate + Ornithine in the cytosol. 2-N-acetyl-L-ornithine amidohydrolase (EC 3.5.1.14, 3.5.1.16), encoded by bfx:BC359_07870 or lagg:B0E33_04950 or bcef:BcrFT9_01832.
- N-Acetyl-L-citrulline + H2O <-> Citrulline + Acetate in the cytosol. N-acetyl-L-citrulline amidohydrolase (EC 3.5.1.16), encoded by bfx:BC359_07870 or lagg:B0E33_04950 or bcef:BcrFT9_01832.
- 2 N-(omega)-Hydroxyarginine + NADPH + 2 O2 <-> 2 H2O + NADP + H+ + 2 Citrulline + 2 NO in the cytosol. N-(omega)-Hydroxyarginine,NADPH:oxygen oxidoreductase(nitric-oxide-forming) (EC 1.14.13.165, 1.14.13.39), encoded by toq:HCG51_05865.
- Ornithine -> L-Proline + NH3 in the cytosol. L-Ornithine Ammonia-Lyase (Cyclizing; L-Proline-Forming) (EC 4.3.1.12), encoded by btw:BF38_2150 or car:cauri_1343.
- L-Proline + NADP <-> 1-Pyrroline-5-carboxylate + NADPH + 2 H+ in the cytosol. 1-pyrroline-5-carboxylate reductase (EC 1.5.1.2), encoded by bcer:BCK_14515 or bcef:BcrFT9_00207 or srw:TUE45_01401 or bli:BL03773 or btro:FJR70_04205.
- NAD + L-Proline <-> NADH + 2 H+ + 1-Pyrroline-5-carboxylate in the cytosol. 1-pyrroline-5-carboxylate reductase (EC 1.5.1.2), encoded by bcer:BCK_14515 or bcef:BcrFT9_00207 or srw:TUE45_01401 or bli:BL03773 or btro:FJR70_04205.
- L-Proline -> D-Proline in the cytosol. Proline Racemase (EC 5.1.1.4), encoded by btw:BF38_2149 or bcr:BCAH187_A2885 or bce:BC2834.
- Ornithine + Carbamoylphosphate -> Phosphate + H+ + Citrulline in the cytosol. Carbamoyl-phosphate:L-ornithine carbamoyltransferase (EC 2.1.3.3), encoded by bwd:CT694_22225.
- ATP + N-Acetyl-L-glutamate <-> n-acetylglutamyl-phosphate + ADP in the cytosol. ACETYLGLUTKIN-RXN (EC 2.7.2.8), encoded by bwd:CT694_22235.
- NADPH + H+ + n-acetylglutamyl-phosphate <-> NADP + Phosphate + 2-Acetamido-5-oxopentanoate in the cytosol. N-Acetyl-G-Glutamyl-Phosphate Reductase, Irreversible, Mitochondrial (EC 1.2.1.38), encoded by bcer:BCK_14535.
- 2-Oxoglutarate + N-Acetylornithine <-> 2-Acetamido-5-oxopentanoate + L-Glutamate in the cytosol. 2-N-acetyl-L-ornithine:2-oxoglutarate 5-aminotransferase (EC 2.6.1.11), encoded by btb:BMB171_C3792 or bwd:CT694_16150.
- H2O + NAD + L-Glutamate5-semialdehyde <-> NADH + L-Glutamate + 2 H+ in the cytosol. L-Glutamate 5-semialdehyde:NAD+ oxidoreductase (EC 1.2.1.88, 1.5.1.12), encoded by bce:BC0344 or let:O77CONTIG1_03057.
- (2S,4R)-2-amino-4-hydroxypentanedioate + 2-Oxoglutarate <-> (2R)-2-hydroxy-4-oxopentanedioate + L-Glutamate in the cytosol. L-erythro-4-Hydroxyglutamate:2-oxoglutarate aminotransferase (EC 2.6.1.1, 2.6.1.23), encoded by bca:BCE_1674.
- ATP + L-Glutamate <-> ADP + L-Glutamyl 5-phosphate in the cytosol. ATP-L-glutamate 5-phosphotransferase (EC 2.7.2.11), encoded by bal:BACI_c29470.
- L-Glutamyl 5-phosphate + NADPH + H+ -> NADP + Phosphate + L-Glutamate5-semialdehyde in the cytosol. Glutamate-5-Semialdehyde Dehydrogenase, Glyoxysome (EC 1.2.1.41), encoded by bcu:BCAH820_2988.
- H2O + Agmatine -> N-Carbamoylputrescine + NH3 in the cytosol. AGMATINE-DEIMINASE-RXN (EC 3.5.3.12), encoded by bca:BCE_3505 or agu:AS4_09890.
- gamma-L-Glutamylputrescine + H2O + O2 -> gamma-glutamyl-gamma-butyraldehyde + NH3 + H2O2 in the cytosol. rxn05124 (EC 1.4.3.-, 1.4.3.M3), encoded by btt:HD73_0482 or bac:BamMC406_5161 or baro:B11Cv2_001350.
- Creatinine + H2O <-> Creatine in the cytosol. Creatinine amidohydrolase (EC 3.5.2.10), encoded by crs:FQB35_12790.
- 4-Hydroxy-2-oxoglutarate + D-Aspartate <-> Oxaloacetate + 4-Hydroxy-L-glutamate in the cytosol. D-Aspartate:2-oxoglutarate aminotransferase (EC 2.6.1.21), encoded by btk:BT9727_2039 or bcu:BCAH820_5323.
- 4-Hydroxy-L-glutamate + NADH + 2 H+ <-> L-4-Hydroxyglutamatesemialdehyde + H2O + NAD in the cytosol. L-erythro-4-Hydroxyglutamate:NAD+ oxidoreductase (EC 1.5.1.12, 1.5.99.8), encoded by bce:BC0344 or let:O77CONTIG1_03057.
- 3 NADPH + 4 O2 + 2 L-Arginine + H+ -> 2 NO + 4 H2O + 3 NADP + 2 Citrulline in the cytosol. L-Arginine,NADPH:oxygen oxidoreductase (nitric-oxide-forming) (EC 1.14.13.39), encoded by toq:HCG51_05865.
- NADPH + O2 + L-Arginine + H+ -> H2O + NADP + N-(omega)-Hydroxyarginine in the cytosol. L-Arginine,Nadph:Oxygen Oxidoreductase (N-(Omega)-Hydroxyarginine-Forming) (EC 1.14.13.39), encoded by toq:HCG51_05865.

Genes: pbj:VN24_23340, ade:Adeh_1022, pbut:DTO10_22660, ome:OLMES_3980, grc:GI584_01960, bwd:CT694_22240, spei:EHW89_08250, bcg:BCG9842_B4451, vhr:AL538_02755, btr:BT_2647, acp:A2cp1_1084, swo:Swol_2174, mox:DAMO_1515, ssia:A7J05_16160, marb:CJ263_11200, pow:IJ21_18680, bgy:BGLY_2502, bzg:C4H11_02545, gsk:KN400_1880, btk:BT9727_1850, bli:BL00579, caby:Cabys_3246, caci:CLOAM0660, bcer:BCK_21445, hall:LC1Hm_2442, fnu:FN1057, cad:Curi_c28520, erd:G7062_03840, haz:A9404_10295, fno:Fnod_1206, marr:BKP56_11785, pmz:HMPREF0659_A7395, btl:BALH_4612, rle:pRL100433, ndp:E2C04_14660, bcz:BCE33L2342, vei:Veis_0353, lagg:B0E33_10030, bwd:CT694_11220, fbt:D770_25305, chy:CHY_0471, bce:BC5370, bca:BCE_2008, bthr:YBT1520_10910, bty:Btoyo_4587, bcx:BCA_1193, sld:T261_0279, btk:BT9727_1176, bty:Btoyo_0767, ban:BA_2831, bcer:BCK_14515, bcef:BcrFT9_00207, srw:TUE45_01401, bli:BL03773, btro:FJR70_04205, bce:BC0344, let:O77CONTIG1_03057, nsh:GXM_10276, taw:EI545_05090, beo:BEH_14560, bcu:BCAH820_2988, alp:LPB137_00180, bca:BCE_3505, agu:AS4_09890, bcb:BCB4264_A4065, apak:AP3564_05045, btt:HD73_0482, bac:BamMC406_5161, baro:B11Cv2_001350, bwd:CT694_22235, bfx:BC359_07870, lagg:B0E33_04950, bcef:BcrFT9_01832, bmur:ABE28_002515, crs:FQB35_12790, hadh:FRZ61_06650, btk:BT9727_2039, bcu:BCAH820_5323, btb:BMB171_C3792, bwd:CT694_16150, toq:HCG51_05865, btw:BF38_2149, bcr:BCAH187_A2885, bce:BC2834, btw:BF38_2150, car:cauri_1343, bcr:BCAH187_A0198, bwd:CT694_22225, bcer:BCK_14535, bca:BCE_1674, bal:BACI_c29470